EMBL GEMs Deinococcus phoenicis 1P10ME, a genome-scale metabolic model of Deinococcus phoenicis 1P10ME: subsystems with one or two reactions
The model file names no subsystems; reactions are grouped by the subsystem or pathway that their identifiers have in BiGG, VMH, KEGG or MetaCyc, so a group may be only a fragment of its pathway.

1 2 Propanediol Catabolism
- (R)-Propane-1,2-diol => H2O + Propanal in the cytosol. R Propane 1 2 diol dehydratase, no gene assigned.
- H+ + NADH + Propanal <=> NAD+ + 1-Propanol in the cytosol. Alcohol dehydrogenase Propanal (EC 1.1.1.202), no gene assigned.

Benzoate degradation
- CoA + 3-Oxoadipyl-CoA => Acetyl-CoA + Succinyl-CoA in the cytosol. 3-oxoadipyl-CoA thiolase (EC 2.3.1.174), encoded by WP_034352312.1 or WP_034352668.1 or WP_034355906.1 or WP_081790837.1.

Aminosugars metabolism
- N-Acetyl-D-glucosamine 6-phosphate <=> N-Acetyl-D-glucosamine 1-phosphate in the cytosol. Phosphoacetylglucosamine mutase (EC 5.4.2.3), encoded by WP_034352269.1.

Propanoate metabolism
- ATP + CoA + Propionate (n-C3:0) => AMP + Propanoyl-CoA + Diphosphate in the cytosol. Acetyl-CoA synthase (propionate) (EC 6.2.1.17), encoded by WP_034359885.1.
- ATP + Bicarbonate + Propanoyl-CoA => ADP + H+ + (S)-Methylmalonyl-CoA + Phosphate in the cytosol. Propionyl-CoA carboxylase (EC 6.4.1.3), encoded by WP_034355127.1.

Pyruvate Met
- Acetyl phosphate + H2O => Acetate + H+ + Phosphate in the cytosol. Acylphosphatase (2) (EC 3.6.1.7), encoded by WP_081790811.1.

Nucleotide Metabolism
- AMP + Inorganic triphosphate <=> ADP + Diphosphate in the cytosol. Adenylate kinase (Inorganic triphosphate) (EC 2.7.4.3), encoded by WP_034356028.1.
- ATP + Ammonium + UTP => ADP + CTP + 2 H+ + Phosphate in the cytosol. CTP synthase  NH3 (EC 6.3.4.2), encoded by WP_034356715.1.

Coenzymes and prosthetic groups
- 5-amino-1-(5-phospho-D-ribosyl)imidazole + H2O => 4-Amino-5-hydroxymethyl-2-methylpyrimidine + Glycolaldehyde + 0.5 O2 + Phosphate in the cytosol. 4 amino 5 hydroxymethyl 2 methylpyrimidine synthetase, encoded by WP_034357653.1.

IMP Biosynthesis
- 5-amino-1-(5-phospho-D-ribosyl)imidazole + CO2 <=> 5-amino-1-(5-phospho-D-ribosyl)imidazole-4-carboxylate + H+ in the cytosol. Phosphoribosylaminoimidazole carboxylase (EC 4.1.1.21), encoded by WP_034353349.1 and WP_051517091.1.

Redox Metabolism
- Formaldehyde + H2O + NAD+ => Formate + 2 H+ + NADH in the cytosol. Aldehyde dehydrogenase  formaldehyde  NAD (EC 1.2.1.46), encoded by WP_034359823.1.

Tryptophan metabolism
- H2O + NAD+ + Indole 3 acetaldehyde => 2 H+ + NADH + Indole 3 acetate in the cytosol. Aldehyde dehydrogenase (indole-3-acetaldehyde, NAD) (EC 1.2.1.3), encoded by WP_034359823.1.
- 2-Oxoglutarate + L-Tryptophan <=> L-Glutamate + Indolepyruvate in the cytosol. Tryptophan transaminase (EC 2.6.1.27), encoded by WP_034352500.1 or WP_034353722.1 or WP_034358950.1.

beta-Alanine metabolism
- Beta-Alanine + Pyruvate <=> L-Alanine + Malonate semialdehyde in the cytosol. B alanine pyruvate aminotransferase (EC 2.6.1.18), no gene assigned.

Sulfur metabolism
- Adenosine 5'-phosphosulfate + Reduced thioredoxin => AMP + 2 H+ + Sulfite + Oxidized thioredoxin in the cytosol. Adenosine 5'-phosphosulfate reductase; (EC 1.8.4.10), encoded by WP_034359767.1.
- 2 Reduced glutathione + Thiosulfate <=> Oxidized glutathione + Hydrogen sulfide + Sulfite in the cytosol. Thiosulfate Reductase (EC 2.8.1.3), no gene assigned.

Alternate Carbon and Nitrogen source, Amines and Polyamines Metabolism
- Betaine aldehyde + H2O + NADP+ => Glycine betaine + 2 H+ + NADPH in the cytosol. Betaine-aldehyde dehydrogenase (EC 1.2.1.8), no gene assigned.

Aromatic Compound degradation
- H2O + NAD+ + Benzaldehyde => 2 H+ + NADH + Benzoate in the cytosol. Benzaldehyde dehydrogenase (EC 1.2.1.29), encoded by WP_034354089.1.
- H2O + NAD+ + 4-Hydroxybenzaldehyde => 4-Hydroxybenzoate + 2 H+ + NADH in the cytosol. VNDH 2 (EC 1.2.1.64), encoded by WP_034354089.1.

Other Amino Acid Metabolism
- Choline + NAD+ => Betaine aldehyde + H+ + NADH in the cytosol. Choline dehydrogenase (EC 1.1.1.1), encoded by WP_051517072.1.

Other function
- Choline + FAD => Betaine aldehyde + FADH2 in the cytosol. Choline dehydrogenase  FAD dependent (EC 1.1.99.1), encoded by WP_034352969.1.

Lysine biosynthesis
- 2,3-Dihydrodipicolinate + H+ + NADH <=> NAD+ + 2,3,4,5-Tetrahydrodipicolinate in the cytosol. Dihydrodipicolinate reductase (NADH) reversible (EC 1.3.1.26), no gene assigned.

Folate biosynthesis
- Dihydroneopterin => Glycolaldehyde + 2 Amino 4 hydroxy 6 hydroxymethyl 7 8 dihydropteridine in the cytosol. Dihydroneopterin aldolase, encoded by WP_034358367.1.
- 4-Aminobenzoate + 2 Amino 4 hydroxy 6 hydroxymethyl 7 8 dihydropteridine => Dihydropteroate + H2O in the cytosol. Dihydropteroate synthase, encoded by WP_034358370.1.

UTP/CTP de novo Synthesis
- (S)-Dihydroorotate + Menaquinone 6 <=> Orotate + Menaquinol 6 in the cytosol. DHORD3 (EC 1.3.3.1), encoded by WP_034355156.1.

Fructose and mannose metabolism
- D-Fructose 1-phosphate <=> Dihydroxyacetone phosphate + D-Glyceraldehyde in the cytosol. D Fructose 1 phosphate D glyceraldehyde 3 phosphate lyase (EC 4.1.2.13), encoded by WP_034352498.1.

Phosphate and sulfur
- O2 + Taurine + Flavin mononucleotide reduced => FMN + H+ + H2O + Sulfite + Aminoacetaldehyde in the cytosol. FMN dependent monooxygenase  taurine, no gene assigned.

Glycine, serine and threonine metabolism
- Glycine + H+ + Lipoylprotein => CO2 + S Aminomethyldihydrolipoylprotein in the cytosol. Glycine-cleavage complex (EC 1.4.4.2), no gene assigned.
- L-Serine => H+ + Pyruvate + Ammonia in the cytosol. SER AL (EC 4.3.1.19), encoded by WP_034356132.1.

One carbon pool by folate
- 5,6,7,8-Tetrahydrofolate + S Aminomethyldihydrolipoylprotein => 5,10-Methylenetetrahydrofolate + Ammonium + Dihydrolipolprotein in the cytosol. Glycine cleavage complex (EC 2.1.2.10), encoded by WP_034354925.1.

Glyoxylate Metabolism
- 2 Glyoxylate + H+ => 2-Hydroxy-3-oxopropanoate + CO2 in the cytosol. Glyoxalate carboligase (EC 4.1.1.47), encoded by WP_034353961.1.

Calvin cycle/Pentose phosphate pathway
- (R)-S-Lactoylglutathione <=> Reduced glutathione + Methylglyoxal in the cytosol. Glyoxalase I; Ni-dependent (EC 4.4.1.5), encoded by WP_034358769.1.

Glutathione metabolism
- Reduced glutathione + H2O => Cys-Gly + L-Glutamate in the cytosol. Glutathione hydralase (periplasmic) (EC 3.4.19, 3.4.19.13), no gene assigned.

Putative Transporters
- 3-hydroxycinnamic acid [extracellular space] + H+ [extracellular space] <=> 3-hydroxycinnamic acid [cytosol] + H+ [cytosol]. 3-hydroxycinnamic acid transport via proton symport, reversible, no gene assigned.
- 3-(3-hydroxy-phenyl)propionate [extracellular space] + H+ [extracellular space] <=> 3-(3-hydroxy-phenyl)propionate [cytosol] + H+ [cytosol]. 3-(3-hydroxyphenyl)propionate transport via proton symport, reversible, no gene assigned.

Butanoate metabolism
- CO2 + H2O <=> H+ + Bicarbonate in the cytosol. HCO3 equilibration reaction (EC 4.2.1.1), encoded by WP_034355602.1 (can also be spontaneous).

Citrate cycle (TCA cycle)
- Isocitrate + NAD+ <=> 2-Oxoglutarate + CO2 + NADH in the cytosol. Isocitrate dehydrogenase (NAD) (EC 1.1.1.41), encoded by WP_034355835.1.

Channel-type facilitator
- Potassium [cytosol] + H+ [extracellular space] => H+ [cytosol] + Potassium [extracellular space]. Potassium transport out via proton antiport, encoded by WP_034357398.1 or WP_034357399.1 or WP_034357401.1 or WP_034357405.1 or WP_034357407.1 or WP_034357906.1 or WP_051517284.1.

Starch and sucrose metabolism
- H2O + Maltose => 2 D-Glucose in the cytosol. Alpha glucosidase (EC 3.2.1.20), encoded by WP_034360162.1 or WP_034360170.1.
- Maltose + Phosphate => D-Glucose + Beta D Glucose 1 phosphate in the cytosol. Maltose phosphorylase (EC 2.4.1.8), no gene assigned.

Polyprenyl Metabolism
- 2-C-methyl-D-erythritol 2,4-cyclodiphosphate + H+ => 1-hydroxy-2-methyl-2-(E)-butenyl 4-diphosphate + H2O in the cytosol. 2C-methyl-D-erythritol 2,4 cyclodiphosphate dehydratase, encoded by WP_034358089.1.

Sugar Metabolism
- Maltoheptaose => Maltooligosyltrehalose in the cytosol. MOTS, no gene assigned.
- H2O + Maltooligosyltrehalose => Maltopentaose + Trehalose in the cytosol. MOTH, encoded by WP_034355252.1.

Other
- H+ + Ammonia <=> Ammonium in the cytosol. Ammomnium proton dissociation, spontaneous (no gene).

Biomass and maintenance functions
- ATP + H2O => ADP + H+ + Phosphate in the cytosol. Nucleoside-triphosphatase (ATP) (EC 3.6.4.9), encoded by WP_034355482.1 or WP_034355640.1 or WP_034359588.1.
- ATP + H2O => ADP + H+ + Phosphate in the cytosol. ATP maintenance requirement (EC 3.6.1.15, 3.6.1.3, 3.6.1.5), spontaneous (no gene).

Aromatic Acid Breakdown
- Phenylacetic acid [extracellular space] <=> Phenylacetic acid [periplasm]. Phenylacetic acid transport via outer membrane porin, encoded by WP_034355110.1.

Gluconeogenesis
- H+ + Pyruvate + Lipoamide => CO2 + S-Acetyldihydrolipoamide in the cytosol. Pyruvate dehydrogenase (lipoamide) (EC 1.2.4.1), encoded by WP_034352327.1.
- CoA + S-Acetyldihydrolipoamide <=> Acetyl-CoA + Dihydrolipoamide in the cytosol. Pyruvate dehydrogenase (dihydrolipoamide) reversible (EC 2.3.1.12), encoded by WP_034352322.1.

Respiration
- ATP + Diphosphate => ADP + Inorganic triphosphate in the cytosol. Polyphosphate kinase, encoded by WP_034358292.1 or WP_081790860.1.
- ATP + Phosphate => ADP + Diphosphate in the cytosol. Polyphosphate kinase, encoded by WP_034358292.1 or WP_081790860.1.

CoA Biosynthesis
- D-4'-Phosphopantothenate + ATP + L-Cysteine => N-((R)-4-Phosphopantothenoyl)-L-cysteine + AMP + H+ + Diphosphate in the cytosol. 4'-Phosphopantothenate:L-cysteine ligase (EC 6.3.2.5), encoded by WP_081790857.1.

Vitamin B6 metabolism
- O2 + Pyridoxine => Hydrogen peroxide + Pyridoxal in the cytosol. Pyridoxine oxidase (EC 1.4.3.5), encoded by WP_034357229.1.

Pentose and glucuronate interconversions
- H+ [extracellular space] + Ribitol [extracellular space] => H+ [cytosol] + Ribitol [cytosol]. Ribitol transport in via proton symporter, no gene assigned.
- NAD+ + Ribitol <=> H+ + NADH + D-Ribulose in the cytosol. Ribitol dehydrogenase (EC 1.1.1.56), encoded by WP_034353901.1 or WP_051517260.1.

Cofactor Metabolism
- Isochorismate + Succinic semialdehyde => 2-Succinyl-6-hydroxy-2,4-cyclohexadiene-1-carboxylate + Pyruvate in the cytosol. SHCHCS, no gene assigned.

Alanine, aspartate and glutamate metabolism
- Pyruvate + L-Serine <=> L-Alanine + Hydroxypyruvate in the cytosol. Serine-pyruvate aminotransferase (EC 2.6.1.51), encoded by WP_034359099.1.

Lipopolysaccharide biosynthesis
- DTDP-L-rhamnose + NADP+ <=> DTDP-4-dehydro-6-deoxy-L-mannose + H+ + NADPH in the cytosol. DTDP-4-dehydrorhamnose reductase (EC 1.1.1.133), encoded by WP_034352722.1.

Cofactor and Prosthetic Group Metabolism
- Hydrogen peroxide + Reduced thioredoxin => 2 H2O + Oxidized thioredoxin in the cytosol. Hydrogen peroxide reductase (thioredoxin) (EC 1.11.1.16), encoded by (WP_034356001.1 and WP_034360264.1) or (WP_034359949.1 and WP_034360264.1).

Aminosugar metabolism
- H2O + UDP-N-acetyl-D-glucosamine => N-Acetyl-D-mannosamine + H+ + UDP in the cytosol. UDP-N-acetyl-D-glucosamine 2-epimerase (Hydrolysis) (EC 5.1.3.7), encoded by WP_051517290.1.